Organism: Torulaspora delbrueckii. Proteins placed by automatic annotation (unreviewed entries).

Member: enoyl-CoA hydratase 2 (EC 4.2.1.119); (3R)-hydroxyacyl-CoA dehydrogenase (EC 1.1.1.n12). Genes: TDEL0A02960 (TDEL_0A02960, G8ZLY4)
  a (3R)-3-hydroxyacyl-CoA = a (2E)-enoyl-CoA + H2O [RHEA:26526]
  a (3R)-3-hydroxyacyl-CoA + NAD(+) = a 3-oxoacyl-CoA + NADH + H(+) [RHEA:32711]

Pathway: fatty acid beta-oxidation (lipid metabolism) in Torulaspora delbrueckii.
